Organism: Saccharum spontaneum
Source: WildsugarcaneCyc enzyme list, placed on PMN pathways by enzyme name (computationally predicted pathway/genome database)

Reactions in order:
1. urate + dioxygen + H2O => (S)-5-hydroxyisourate + hydrogen peroxide (EC 1.7.3.3)
   enzyme: urate hydroxylase, encoded by SSPON.03G0039740-1C, SSPON.03G0039740-2D
2. (S)-5-hydroxyisourate + H2O => (S)-2-oxo-4-hydroxy-4-carboxy-5-ureidoimidazoline + H+ (EC 3.5.2.17)
   enzyme: 5-hydroxyisourate hydrolase, encoded by SSPON.01G0011480-3D, SSPON.01G0011490-3D, SSPON.01G0011480-2C, SSPON.01G0011480-1A, SSPON.01G0011490-1A
3. H+ + (S)-2-oxo-4-hydroxy-4-carboxy-5-ureidoimidazoline => (S)-(+)-allantoin + CO2 (EC 4.1.1.97)
   enzyme: 5-hydroxy-2-oxo-4-ureido-2,5-dihydro-1H imidazole-5-carboxylate decarboxylase, encoded by SSPON.01G0011480-3D, SSPON.01G0011490-3D, SSPON.01G0011480-2C, SSPON.01G0011480-1A, SSPON.01G0011490-1A

Genes (7): SSPON.03G0039740-1C, SSPON.03G0039740-2D, SSPON.01G0011480-3D, SSPON.01G0011490-3D, SSPON.01G0011480-2C, SSPON.01G0011480-1A, SSPON.01G0011490-1A

Pathway name: urate conversion to allantoin I

Identifier: PWY-5691
Pathway class: Urate Degradation
Linked pathways: (S)-(+)-allantoin -> Allantoin Degradation
Evidence in the reference record: computational, experimental
References: PMID 1998721

Summary (from the reference record of this pathway):
The purine degradation pathway plays an important role in nitrogen metabolism in most organisms. The final product of de novo purine biosynthesis, IMP, is degraded through sequential enzymatic steps into urate, which contains a high level of nitrogen [PMID 11891236] (see purine nucleotides degradation I (plants)). In most organisms, including some bacteria, plants, and certain animals, urate is metabolized via a common pathway, producing the stereospecific form (S)-(+)-allantoin as the final product [PMID 16317038]. Some organisms that are not able to degrade urate include humans, apes, birds and reptiles [PMID 16462750]. It has previously been thought that allantoin is formed from urate in a single step, catalyzed by sepiapterin reductase. However, it is now established that the process involves three different enzymes [PMID 16462750]. In the first step of the pathway factor-independent urate hydroxylase catalyzes the conversion of urate to 5-hydroxyisourate. 5-hydroxyisourate is relatively unstable, and indeed decomposes in vitro to yield allantoin. However, this spontaneous reaction is unlikely to be physiologically relevant, because spontaneous decomposition yields racemic allantoin, while organisms contain mostly the (S)-(+)-allantoin enantiomer. An enzyme that catalyzes the hydrolysis of the N1-C6 bond of 5-hydroxyisourate, forming 2-oxo-4-hydroxy-4-carboxy-5-ureidoimidazoline, has been discovered and isolated from Glycine max [PMID 10567345]. An enzyme that catalyzes the decarboxylation of 2-oxo-4-hydroxy-4-carboxy-5-ureidoimidazoline to (S)-(+)-allantoin was first discovered in mouse [PMID 16462750] and later purified from Arabidopsis thaliana col[PMID 20167108, 20511299] and Bacillus subtilis [PMID 17567580]. This pathway is part of various metaboilc processes, including both degradative pathways, such as the degradation of purines to glyoxylate and urea or ammonia, and biosynthetic pathways, such as the plant biosynthesis of ureides, which is part of the mechanism used by tropical legumes to trasport the nitrogen fixed by their bacterial symbionts in the root nodules to the rest of the plant (see ureide biosynthesis).
